MapMan bin: Amino acid metabolism > amino acid degradation > lysine > D-2-hydroxyglutarate synthase
Species: Physcomitrium patens
Database: MapMan bin assignment (MapMan store resource 542)
Identifier: 4.6.4.3
Parent bin: Amino acid metabolism > amino acid degradation > lysine

Genes assigned to this bin (1):
- pp3c14_9960v3.1
